Menaquinone biosynthesis in Haloglomus halophilum ZY41

Genome GCF_024298885.1 (Euryarchaeota); 7 of 12 orthologous groups present.

- MenF, Isochorismate synthase (COG1169; EC 5.4.4.2): NL114_RS14300 (WP_254821593.1, 486 aa)
  chorismate = isochorismate
- MenD, 2-succinyl-5-enolpyruvyl-6-hydroxy-3-cyclohexene-1-carboxylate synthase (COG1165; EC 2.2.1.9): NL114_RS14295 (WP_254821592.1, 629 aa)
  isochorismate + 2-oxoglutarate + H(+) = 5-enolpyruvoyl-6-hydroxy-2-succinyl-cyclohex-3-ene-1-carboxylate + CO2
- MenH, 2-succinyl-6-hydroxy-2,4-cyclohexadiene-1-carboxylate synthase (COG0596; EC 4.2.99.20): NL114_RS00070 (WP_254822767.1, 270 aa), NL114_RS00365 (WP_254822825.1, 304 aa), NL114_RS02990 (WP_254823320.1, 330 aa), NL114_RS06100 (WP_254823904.1, 261 aa), NL114_RS06330 (WP_254823949.1, 318 aa), NL114_RS08095 (WP_254824283.1, 263 aa), NL114_RS08570 (WP_254824372.1, 292 aa), NL114_RS10240 (WP_254820816.1, 280 aa), NL114_RS13570 (WP_254821458.1, 261 aa), NL114_RS14235 (WP_254821580.1, 337 aa), NL114_RS14285 (WP_254821590.1, 336 aa), NL114_RS15045 (WP_254821735.1, 306 aa), NL114_RS15590 (WP_254821840.1, 288 aa), NL114_RS17645 (WP_254822228.1, 384 aa), NL114_RS19205 (WP_254822528.1, 287 aa), NL114_RS19975 (WP_254822675.1, 273 aa)
  5-enolpyruvoyl-6-hydroxy-2-succinyl-cyclohex-3-ene-1-carboxylate = (1R,6R)-6-hydroxy-2-succinyl-cyclohexa-2,4-diene-1-carboxylate + pyruvate
- MenE/FadK, O-succinylbenzoic acid-CoA ligase (COG0318; EC 6.2.1.26): NL114_RS04935 (WP_254823687.1, 553 aa), NL114_RS07325 (WP_254824135.1, 529 aa), NL114_RS07840 (WP_254824232.1, 507 aa), NL114_RS08365 (WP_254824335.1, 503 aa), NL114_RS09395 (WP_254824532.1, 513 aa), NL114_RS09445 (WP_254824542.1, 526 aa), NL114_RS09585 (WP_254824568.1, 539 aa), NL114_RS09590 (WP_254824569.1, 528 aa), NL114_RS10660 (WP_254820900.1, 559 aa), NL114_RS14375 (WP_254821608.1, 547 aa), NL114_RS14885 (WP_254821704.1, 247 aa), NL114_RS15820 (WP_254821883.1, 564 aa), NL114_RS16655 (WP_254822045.1, 545 aa), NL114_RS16895 (WP_254822091.1, 538 aa), NL114_RS18435 (WP_254822379.1, 557 aa), NL114_RS18460 (WP_254822384.1, 501 aa), NL114_RS19740 (WP_254822630.1, 547 aa), NL114_RS20580 (WP_254824824.1, 549 aa)
  2-succinylbenzoate + ATP + CoA = 2-succinylbenzoyl-CoA + AMP + diphosphate
- MenB, 1,4-dihydroxy-2-naphthoyl-CoA synthase (COG0447; EC 4.1.3.36): NL114_RS19425 (WP_254822568.1, 305 aa)
  2-succinylbenzoyl-CoA + H(+) = 1,4-dihydroxy-2-naphthoyl-CoA + H2O
- FadM, 1,4-dihydroxy-2-naphthoyl-CoA hydrolase (COG0824; EC 3.1.2.28): NL114_RS00645 (WP_254822880.1, 151 aa), NL114_RS03895 (WP_254823486.1, 153 aa)
  1,4-dihydroxy-2-naphthoyl-CoA + H2O = 1,4-dihydroxy-2-naphthoate + CoA + H(+)
- MenA, 1,4-dihydroxy-2-naphthoate polyprenyltransferase (COG1575; EC 2.5.1.74): NL114_RS06570 (WP_254823992.1, 335 aa), NL114_RS14385 (WP_254821610.1, 325 aa)
  an all-trans-polyprenyl diphosphate + 1,4-dihydroxy-2-naphthoate + H(+) = a 2-demethylmenaquinol + CO2 + diphosphate
Not found in this genome: MenC (COG1441), MqnA (COG1427), Add (COG1816), MtnN (COG0775), MqnD (COG2107)
